Amino Acid Metabolism in Lampropedia hyalina DSM 16112
Subsystem of EMBL GEMs Lampropedia hyalina DSM 16112, a genome-scale metabolic model of Lampropedia hyalina DSM 16112. It holds 4 reactions and 6 genes.
The model file names no subsystems; reactions are grouped by the subsystem or pathway that their identifiers have in BiGG, VMH, KEGG or MetaCyc, so a group may be only a fragment of its pathway.

1. Carboxyspermidine dehydrogenase, EC 1.5.1.43
   L-Aspartate 4-semialdehyde + H+ + NADPH + Putrescine → H2O + NADP+ + Carboxyspermidine  (cytosol)
   Genes: WP_073356203.1

2. Carboxynorspermidine decarboxylase, EC 4.1.1.96
   H+ + Carboxyspermidine → CO2 + Spermidine  (cytosol)
   Genes: WP_073356246.1

3. Pyridoxal-5-phosphate synthase
   Glyceraldehyde 3-phosphate + L-Glutamine + Alpha-D-Ribose 5-phosphate → L-Glutamate + H+ + 3 H2O + Phosphate + Pyridoxal 5'-phosphate  (cytosol)
   Genes: WP_073355677.1 and WP_073355680.1

4. Ornithine transacetylase, EC 2.3.1.35
   N2-Acetyl-L-ornithine + L-Glutamate ⇌ N-Acetyl-L-glutamate + Ornithine  (cytosol)
   Genes: WP_073354632.1 or WP_073354668.1